23S rRNA modification in Candidatus Gracilibacteria bacterium HOT-871

Genome GCA_002761215.1 (Other_Bacteria); 5 of 12 orthologous groups present.

- RlmH, 23S rRNA pseudoU1915 N3-methylase RlmH (COG1576; EC 2.1.1.177): BKN14_05030 (ATU05769.1, 150 aa)
- RlmL, 23S rRNA G2445 N2-methylase RlmL (COG0116; EC 2.1.1.173): BKN14_04975 (ATU05758.1, 369 aa)
- RlmN, 23S rRNA A2503 and tRNA A37 adenine C2-methylase RlmN (COG0820; EC 2.1.1.192): BKN14_01710 (ATU05154.1, 351 aa)
- RlhA, 23S rRNA C2501 and tRNA U34 5'-hydroxylation protein RlhA/YrrN/YrrO (COG0826): BKN14_01395 (ATU05093.1, 455 aa), BKN14_03215 (ATU05437.1, 458 aa)
- RluA, 23S rRNA- or tRNA-specific pseudouridine synthase RluA (COG0564; EC 5.4.99.28;EC 5.4.99.29): BKN14_04930 (ATU05749.1, 344 aa), BKN14_05345 (ATU05825.1, 312 aa)
Not found in this genome: RlmE (COG0293), RlmF (COG3129), RlmJ (COG2961), RlmK (COG1092), RlmM (COG2933), MrnC (COG1939), YhaM (COG3481)
